Lipids in Marinovum algicola DG 898
Subsystem of EMBL GEMs Marinovum algicola DG 898, a genome-scale metabolic model of Marinovum algicola DG 898. It holds 6 reactions and 4 genes.
The model file names no subsystems; reactions are grouped by the subsystem or pathway that their identifiers have in BiGG, VMH, KEGG or MetaCyc, so a group may be only a fragment of its pathway.

1. Acetyl CoA C acyltransferase  decanoyl CoA (ACACT5r_1), EC 2.3.1.16
   Acetyl-CoA + Decanoyl CoA <-> 3-Oxododecanoyl-CoA + CoA  (cytosol)

2. Acetyl CoA C acyltransferase  dodecanoyl CoA (ACACT6r_1)
   Acetyl-CoA + Dodecanoyl CoA n C120CoA <-> 3-Oxotetradecanoyl-CoA + CoA  (cytosol)

3. Acyl CoA dehydrogenase  2 methylbutnoyl CoA (ACOAD20), EC 1.3.99.2
   O2 + 2 2-Methylbutanoyl-CoA -> 2 H2O + 2 Trans-2-Methylbut-2-enoyl-CoA  (cytosol)
   Genes: WP_048531955.1

4. Acyl CoA dehydrogenase  decanoyl CoA (ACOAD4_1), EC 1.1.1, 1.3.99.3
   NAD+ + Decanoyl CoA <-> Trans-Dec-2-enoyl-CoA + H+ + NADH  (cytosol)
   Genes: WP_043753598.1 or WP_048531955.1

5. Acyl CoA dehydrogenase  dodecanoyl CoA (ACOAD5_1)
   NAD+ + Dodecanoyl CoA n C120CoA <-> H+ + NADH + Trans Dodec 2 enoyl CoA  (cytosol)
   Genes: WP_043753598.1 or WP_048531955.1

6. B-ketoacyl synthetase (n-C14:0) (KAS2), EC 2.3.1.41
   Acetyl-CoA + 17 H+ + 6 Malonyl-CoA + 12 NADPH -> 6 CO2 + 7 CoA + 5 H2O + 12 NADP+ + Tetradecanoate (n-C14:0)  (cytosol)
   Genes: WP_048531342.1 and WP_048531892.1